Protein lipoylation via endogenous pathway in Stenotrophomonas chelatiphaga

Class: Protein modification. Proteins placed by automatic annotation (unreviewed entries).

Sub-pathway: protein N(6)-(lipoyl)lysine from octanoyl-[acyl-carrier-protein]
Step 1 of 2: lipoyl(octanoyl) transferase (EC 2.3.1.181). Genes: lipB (ABB28_14670, A0A0R0CR29)
  octanoyl-[ACP] + L-lysyl-[protein] = N(6)-octanoyl-L-lysyl-[protein] + holo-[ACP] + H(+) [RHEA:17665]
Step 2 of 2: lipoyl synthase (EC 2.8.1.8). Genes: lipA (ABB28_14665, A0A0R0D1D7)
  [[Fe-S] cluster scaffold protein carrying a second [4Fe-4S](2+) cluster] + N(6)-octanoyl-L-lysyl-[protein] + 2 oxidized [2Fe-2S]-[ferredoxin] + 2 S-adenosyl-L-methionine + 4 H(+) = [[Fe-S] cluster scaffold protein] + N(6)-[(R)-dihydrolipoyl]-L-lysyl-[protein] + 4 Fe(3+) + 2 hydrogen sulfide + 2 5'-deoxyadenosine + 2 L-methionine + 2 reduced [2Fe-2S]-[ferredoxin] [RHEA:16585]
